alpha-Linolenic acid metabolism in unclassified Clostridiales 4 (metagenomic species pangenome msp_0556)
Subsystem of Gut microbiome atlas model msp_0556, a genome-scale metabolic model of unclassified Clostridiales 4 (metagenomic species pangenome msp_0556). It holds 3 reactions.
The model file names no subsystems; reactions are grouped by the subsystem or pathway that their identifiers have in BiGG, VMH, KEGG or MetaCyc, so a group may be only a fragment of its pathway.

1. rxn07679, EC 4.2.1.17, 4.2.1.74
   H2O + trans-2-Enoyl-OPC8-CoA -> 3-Hydroxy-OPC8-CoA  (cytosol)

2. rxn07683, EC 4.2.1.17, 4.2.1.74
   H2O + trans-2-Enoyl-OPC6-CoA -> 3-Hydroxy-OPC6-CoA  (cytosol)

3. rxn07687, EC 4.2.1.17, 4.2.1.74
   H2O + trans-2-Enoyl-OPC4-CoA -> 3-Hydroxy-OPC4-CoA  (cytosol)